Siroheme biosynthesis in Methylovorus glucosotrophus SIP3-4

Class: Porphyrin-containing compound metabolism. Proteins placed by automatic annotation (unreviewed entries).

Sub-pathway: precorrin-2 from uroporphyrinogen III
Step 1 of 1: uroporphyrinogen-III C-methyltransferase (EC 2.1.1.107); precorrin-2 dehydrogenase (EC 1.3.1.76); sirohydrochlorin ferrochelatase (EC 4.99.1.4). Genes: cysG (Msip34_2114, C6X791)
  uroporphyrinogen III + 2 S-adenosyl-L-methionine = precorrin-2 + 2 S-adenosyl-L-homocysteine + H(+) [RHEA:32459]
  precorrin-2 + NAD(+) = sirohydrochlorin + NADH + 2 H(+) [RHEA:15613]
  siroheme + 2 H(+) = sirohydrochlorin + Fe(2+) [RHEA:24360]

Not placed at a step:
Other members. Genes: Msip34_0349 (C6X8X8)
